One subsystem of Psolitum (Penicillium-GEMs), a genome-scale metabolic model of Penicillium solitum: 3 reactions and 3 genes.
The model file names no subsystems; reactions are grouped by the subsystem or pathway that their identifiers have in BiGG, VMH, KEGG or MetaCyc, so a group may be only a fragment of its pathway.

reaction | equation | compartment | EC | gene rule | PMID
no name ENZRXN-12088 | (2R,3S)-2,3-dimethylmalate -> propanoate + pyruvate | CCO-CYTOSOL | - | PENSP10T00000006236 | -
no name ENZRXN-14597 | (S)-2-formylglutarate + H+ + NADH -> (S)-2-hydroxymethylglutarate + NAD+ | CCO-CYTOSOL | - | PENSP10T00000001622 | -
no name ENZRXN-12095 | (R)-3-methylitaconate -> dimethylmaleate | CCO-CYTOSOL | - | PENSP10T00000002610 | -

Genes: PENSP10T00000006236, PENSP10T00000001622, PENSP10T00000002610

Subsystem: nicotinate degradation III